Protein modification > phosphorylation > protein kinase (BUB)
Daucus carota, MapMan bin assignment (PLAZA 5.0)

Identifier: 18.4.8
Parent bin: Protein modification > phosphorylation

Genes assigned to this bin (1):
- DCAR_021253
